Organism: Gossypium hirsutum
Source: MapMan bin assignment (PLAZA 5.0)

Genes assigned to this bin (6):
Gohir.A04G013700, Gohir.D06G155400, Gohir.D08G034100, Gohir.A06G149300, Gohir.D05G372600, Gohir.A08G023600

MapMan bin: Cellular respiration > tricarboxylic acid cycle > 2-oxoglutarate dehydrogenase complex > component E2
Identifier: 2.3.4.2
Parent bin: Cellular respiration > tricarboxylic acid cycle > 2-oxoglutarate dehydrogenase complex
